# Glycosaminoglycan biosynthesis - heparan sulfate / heparin - Dalotia coriaria (greenhouse rove beetle)
KEGG pathway dcor00534
Organism: Dalotia coriaria (greenhouse rove beetle) (Eukaryotes > Animals > Insects > Coleoptera)
Genes are placed on KEGG's reference pathway by orthology. The organism may not use every step.
Only part of this genome's gene assignments is listed here.
Class: Metabolism > Glycan biosynthesis and metabolism

Heparan sulfate (HS) and heparin (Hep) are glycosaminoglycans with repeating disaccharide units that consist of alternating residues of alpha-D-glucosamine (GlcN) and uronic acid, the latter being either beta-D-glucuronic acid (GlcA) or alpha-L-iduronic acid (IdoA). In these sugar residues, sulfation modification may be performed at various positions. Structural studies show that Hep possesses a higher degree of sulfation than HS. The biosynthesis of HS/Hep occurs with the addition of the first GlcNAc residue by EXTL3 glycosyltransferase after completion of tetrasaccharide linkage region attached to serine residue of a core protein. The chain polymeraization is then catalyzed by EXT1 and EXT2 transferases. As the chain polymerizes, HS/Hep undergoes a series of modification reactions including N-deacetylation, N-sulfation, epimerization, and subsequently O-sulfation. As final products of biosynthesis, HS is present in the form of hepran sulfate proteoglycan (HSPG) whereas Hep exists as a sugar chain without a core protein. The proteoglycan families with HS, as well as CS (chondroitin sulfate), DS (dermatan sulfate), and KS (keratan sulfate), are composed of two main types depending on the subcellular locations: cell membrane and extracellular matrix. HS/Hep has been shown to bind to a variety of molecules, such as growth factors, chemokines, morphogens, and extracellular matrix components.

Glycosaminoglycan biosynthesis, heparan sulfate backbone (module M00059, complete in this genome):
Step 1: (Gal)2 (GlcA)1 (Xyl)1 (Ser)1 => (Gal)2 (GlcA)1 (GlcNAc)1 (Xyl)1 (Ser)1. UDP-N-acetyl-D-glucosamine + G00157 <=> UDP + G00162 (R05930, EC 2.4.1.223). Catalysed by alpha-1,4-N-acetylglucosaminyltransferase EXTL3: botv (135795978).
Step 2: (Gal)2 (GlcA)1 (GlcNAc)1 (Xyl)1 (Ser)1 => (Gal)2 (GlcA)2 (GlcNAc)1 (Xyl)1 (Ser)1. UDP-D-glucuronate + G00162 <=> UDP + G00163 (R05935, EC 2.4.1.225). Catalysed by glucuronyl/N-acetylglucosaminyl transferase EXT1: ttv (135797169); glucuronyl/N-acetylglucosaminyl transferase EXT2: sotv (135791201).
Step 3: (Gal)2 (GlcA)2 (GlcNAc)1 (Xyl)1 (Ser)1 => (Gal)2 (GlcA)2 (GlcNAc)2 (Xyl)1 (Ser)1. UDP-N-acetyl-D-glucosamine + G00163 <=> UDP + G00164 (R05936, EC 2.4.1.224). Catalysed by alpha-1,4-N-acetylglucosaminyltransferase EXTL3: botv.

Further reactions:
* G00164 + UDP-D-glucuronate <=> G00165 + UDP (R10138, EC 2.4.1.225). Catalysed by glucuronyl/N-acetylglucosaminyl transferase EXT1: ttv; glucuronyl/N-acetylglucosaminyl transferase EXT2: sotv.
* G00165 + UDP-N-acetyl-D-glucosamine <=> G13062 + UDP (R10139, EC 2.4.1.224). Catalysed by glucuronyl/N-acetylglucosaminyl transferase EXT1: ttv; glucuronyl/N-acetylglucosaminyl transferase EXT2: sotv.

Other genes on the map:
* sfl (135796687): (RefSeq) bifunctional heparan sulfate N-deacetylase\/N-sulfotransferase [K02577; EC 3.5.1.-, 2.8.2.8]
* Hs3st-B (135796046): (RefSeq) heparan sulfate glucosamine 3-O-sulfotransferase 3B1 [K07809; EC 2.8.2.30]
* Hs3st-A (135789861): (RefSeq) heparan sulfate glucosamine 3-O-sulfotransferase 1 [K08104; EC 2.8.2.23]

Modules complete in this genome:
* Glycosaminoglycan biosynthesis, heparan sulfate backbone (M00059)
